Vesicle trafficking > post-Golgi trafficking
Triticum turgidum, MapMan bin assignment (PLAZA 5.0)

Identifier: 22.3
Parent bin: Vesicle trafficking
Child terms with annotated genes: Vesicle trafficking > post-Golgi trafficking > clathrin coated vesicle (CCV) machinery (91); Vesicle trafficking > post-Golgi trafficking > coat protein recruiting (59); Vesicle trafficking > post-Golgi trafficking > vacuolar protein sorting (31); Vesicle trafficking > post-Golgi trafficking > vesicle tethering (206); Vesicle trafficking > post-Golgi trafficking > target membrane fusion (114)

Vesicle trafficking > post-Golgi trafficking > clathrin coated vesicle (CCV) machinery (91):
TRITD1Av1G136370, TRITD1Av1G155240, TRITD1Av1G205660, TRITD1Av1G206590, TRITD1Av1G222010, TRITD1Bv1G130560, TRITD1Bv1G142090, TRITD1Bv1G194410, TRITD1Bv1G202270, TRITD1Bv1G219460, TRITD2Av1G003440, TRITD2Av1G012280, TRITD2Av1G052290, TRITD2Av1G263070, TRITD2Av1G288050, TRITD2Bv1G003970, TRITD2Bv1G017880, TRITD2Bv1G063970, TRITD2Bv1G225520, TRITD2Bv1G257050, TRITD3Av1G065940, TRITD3Av1G150460, TRITD3Av1G151850, TRITD3Av1G157000, TRITD3Av1G170340,
TRITD3Av1G172930, TRITD3Av1G241170, TRITD3Av1G284360, TRITD3Bv1G071530, TRITD3Bv1G133330, TRITD3Bv1G134450, TRITD3Bv1G137860, TRITD3Bv1G149180, TRITD3Bv1G153710, TRITD3Bv1G232840, TRITD3Bv1G279800, TRITD4Av1G015050, TRITD4Av1G027920, TRITD4Av1G041030, TRITD4Av1G044260, TRITD4Av1G124180, TRITD4Av1G129960, TRITD4Av1G143410, TRITD4Av1G166470, TRITD4Av1G221920, TRITD4Av1G261390, TRITD4Bv1G033660, TRITD4Bv1G053910, TRITD4Bv1G059390, TRITD4Bv1G075690,
TRITD4Bv1G126890, TRITD4Bv1G130110, TRITD4Bv1G141990, TRITD4Bv1G156470, TRITD4Bv1G184560, TRITD4Bv1G207350, TRITD5Av1G050970, TRITD5Av1G055870, TRITD5Av1G076720, TRITD5Av1G114770, TRITD5Av1G172150, TRITD5Av1G214380, TRITD5Av1G239280, TRITD5Av1G258040, TRITD5Bv1G046880, TRITD5Bv1G050340, TRITD5Bv1G097670, TRITD5Bv1G210810, TRITD5Bv1G238750, TRITD5Bv1G251000, TRITD6Av1G059030, TRITD6Av1G168170, TRITD6Av1G192010, TRITD6Av1G214880, TRITD6Av1G225530,
TRITD6Bv1G048050, TRITD6Bv1G067870, TRITD6Bv1G153980, TRITD6Bv1G182920, TRITD6Bv1G213290, TRITD6Bv1G225510, TRITD7Av1G001550, TRITD7Av1G038600, TRITD7Av1G068080, TRITD7Av1G256200, TRITD7Av1G276720, TRITD7Av1G280960, TRITD7Bv1G011160, TRITD7Bv1G043180, TRITD7Bv1G206150, TRITD7Bv1G233360

Vesicle trafficking > post-Golgi trafficking > coat protein recruiting (59):
TRITD1Av1G126420, TRITD1Av1G129440, TRITD1Av1G154960, TRITD1Av1G184360, TRITD1Bv1G122160, TRITD1Bv1G124790, TRITD1Bv1G141750, TRITD1Bv1G172560, TRITD2Av1G074310, TRITD2Av1G075170, TRITD2Av1G109950, TRITD2Bv1G083500, TRITD2Bv1G084130, TRITD3Av1G029600, TRITD3Av1G163930, TRITD3Av1G208270, TRITD3Av1G208450, TRITD3Av1G269650, TRITD3Bv1G033880, TRITD3Bv1G143430, TRITD3Bv1G188490, TRITD3Bv1G188720, TRITD3Bv1G264260, TRITD4Av1G033660, TRITD4Av1G046050,
TRITD4Av1G102050, TRITD4Av1G201190, TRITD4Av1G210290, TRITD4Bv1G005000, TRITD4Bv1G074620, TRITD4Bv1G110120, TRITD4Bv1G121360, TRITD4Bv1G136500, TRITD5Av1G108250, TRITD5Av1G170960, TRITD5Av1G194470, TRITD5Av1G228890, TRITD5Bv1G090150, TRITD5Bv1G162110, TRITD5Bv1G187400, TRITD5Bv1G227890, TRITD5Bv1G249780, TRITD6Av1G063930, TRITD6Av1G069910, TRITD6Av1G140270, TRITD6Av1G170410, TRITD6Av1G179440, TRITD6Bv1G034330, TRITD6Bv1G072570, TRITD6Bv1G075300,
TRITD6Bv1G136140, TRITD6Bv1G156600, TRITD6Bv1G168290, TRITD7Av1G106200, TRITD7Av1G125580, TRITD7Av1G214540, TRITD7Bv1G079490, TRITD7Bv1G097870, TRITD7Bv1G164420

Vesicle trafficking > post-Golgi trafficking > vacuolar protein sorting (31):
TRITD1Av1G075090, TRITD1Av1G169690, TRITD1Av1G200770, TRITD1Bv1G072130, TRITD1Bv1G155780, TRITD1Bv1G191860, TRITD2Av1G014310, TRITD2Av1G028210, TRITD2Av1G248230, TRITD2Av1G295120, TRITD2Bv1G018790, TRITD2Bv1G036540, TRITD2Bv1G210420, TRITD2Bv1G264510, TRITD3Av1G217630, TRITD3Bv1G213220, TRITD4Av1G070860, TRITD4Av1G153220, TRITD4Bv1G049640, TRITD4Bv1G105990, TRITD5Av1G022330, TRITD5Av1G022350, TRITD5Av1G111670, TRITD5Bv1G023480, TRITD5Bv1G092520,
TRITD6Av1G191070, TRITD7Av1G173020, TRITD7Av1G234230, TRITD7Av1G254270, TRITD7Bv1G130100, TRITD7Bv1G203920

Vesicle trafficking > post-Golgi trafficking > vesicle tethering (206):
TRITD4Av1G198440, TRITD2Av1G285800, TRITD5Bv1G047930, TRITD1Av1G176720, TRITD5Bv1G164440, TRITD4Av1G045350, TRITD5Bv1G094360, TRITD1Av1G118650, TRITD1Bv1G213650, TRITD1Bv1G160940, TRITD1Av1G178830, TRITD5Bv1G244010, TRITD4Bv1G014680, TRITD5Av1G232100, TRITD5Bv1G234330, TRITD5Av1G234900, TRITD3Av1G216160, TRITD4Av1G227330, TRITD7Bv1G206120, TRITD6Bv1G111540, TRITD2Av1G045470, TRITD7Av1G097460, TRITD7Av1G209600, TRITD5Bv1G231340, TRITD3Av1G241230,
TRITD3Bv1G282000, TRITD1Av1G134430, TRITD1Av1G165420, TRITD3Av1G213430, TRITD2Av1G016840, TRITD7Bv1G162250, TRITD5Av1G173190, TRITD3Av1G126110, TRITD7Bv1G071620, TRITD4Bv1G013060, TRITD7Bv1G220200, TRITD3Bv1G028830, TRITD4Av1G193240, TRITD1Bv1G150970, TRITD4Bv1G126360, TRITD5Bv1G218120, TRITD3Av1G090740, TRITD1Bv1G164980, TRITD1Bv1G005670, TRITD1Av1G196880, TRITD7Av1G237940, TRITD3Av1G025210, TRITD1Bv1G186660, TRITD7Av1G173240, TRITD1Bv1G198170,
TRITD5Av1G128730, TRITD5Av1G220410, TRITD2Av1G166450, TRITD2Bv1G022090, TRITD1Av1G059110, TRITD2Av1G190220, TRITD1Bv1G086740, TRITD5Bv1G017710, TRITD5Av1G201020, TRITD4Av1G201110, TRITD4Av1G012640, TRITD1Av1G210710, TRITD7Bv1G081380, TRITD6Bv1G164340, TRITD7Bv1G083950, TRITD6Bv1G214800, TRITD7Av1G256140, TRITD5Av1G215420, TRITD3Av1G187970, TRITD5Av1G049890, TRITD3Av1G270210, TRITD2Av1G202260, TRITD5Bv1G169370, TRITD3Bv1G264220, TRITD7Av1G190350,
TRITD5Av1G132410, TRITD5Av1G052000, TRITD7Bv1G066800, TRITD3Bv1G114500, TRITD4Bv1G056050, TRITD2Bv1G155960, TRITD1Av1G175120, TRITD4Bv1G131280, TRITD1Bv1G105410, TRITD3Av1G230670, TRITD2Bv1G058510, TRITD2Av1G273800, TRITD3Bv1G227550, TRITD4Av1G191730, TRITD4Bv1G022880, TRITD2Bv1G237200, TRITD5Av1G186770, TRITD2Av1G086200, TRITD5Bv1G101630, TRITD7Av1G246480, TRITD3Bv1G170990, TRITD5Av1G017640, TRITD4Bv1G160620, TRITD7Bv1G165430, TRITD3Bv1G200080,
TRITD3Bv1G161780, TRITD7Bv1G161340, TRITD4Bv1G178720, TRITD5Av1G113700, TRITD1Bv1G117770, TRITD1Av1G109580, TRITD4Bv1G008620, TRITD6Bv1G202410, TRITD6Bv1G209330, TRITD1Av1G181480, TRITD3Bv1G171230, TRITD1Av1G165410, TRITD1Bv1G128360, TRITD1Av1G213030, TRITD2Bv1G165600, TRITD3Bv1G069300, TRITD3Av1G165800, TRITD3Av1G286380, TRITD2Av1G215180, TRITD2Bv1G253580, TRITD3Av1G015070, TRITD4Av1G216510, TRITD4Av1G141980, TRITD5Bv1G211890, TRITD4Av1G039390,
TRITD1Bv1G003430, TRITD4Av1G048930, TRITD2Bv1G179360, TRITD3Av1G215170, TRITD5Bv1G107330, TRITD5Bv1G169560, TRITD3Bv1G019050, TRITD3Av1G166690, TRITD2Bv1G139740, TRITD3Bv1G206370, TRITD7Bv1G187700, TRITD7Bv1G072950, TRITD5Bv1G111350, TRITD7Av1G216380, TRITD2Av1G112560, TRITD7Av1G094100, TRITD1Av1G105090, TRITD5Bv1G146180, TRITD3Bv1G093020, TRITD3Av1G182150, TRITD7Bv1G180720, TRITD6Av1G175420, TRITD5Bv1G190390, TRITD4Bv1G056080, TRITD6Av1G216490,
TRITD2Bv1G111340, TRITD5Av1G017900, TRITD1Bv1G151000, TRITD5Bv1G046150, TRITD1Bv1G210650, TRITD6Av1G209250, TRITD4Bv1G059920, TRITD6Av1G173590, TRITD3Av1G063390, TRITD1Av1G204010, TRITD4Av1G216410, TRITD7Av1G112710, TRITD6Av1G212550, TRITD3Av1G015060, TRITD5Bv1G017080, TRITD5Bv1G195870, TRITD1Av1G003170, TRITD5Bv1G176340, TRITD3Av1G166240, TRITD3Bv1G141580, TRITD1Bv1G108810, TRITD6Av1G126220, TRITD1Av1G085470, TRITD5Av1G179990, TRITD7Av1G099670,
TRITD7Bv1G201270, TRITD3Av1G226220, TRITD3Av1G031620, TRITD5Bv1G196190, TRITD2Bv1G138830, TRITD4Av1G182400, TRITD4Bv1G160170, TRITD3Av1G226330, TRITD7Av1G268120, TRITD6Bv1G205700, TRITD3Bv1G145000, TRITD5Av1G006430, TRITD2Bv1G113900, TRITD3Bv1G205260, TRITD7Bv1G194510, TRITD6Bv1G033830, TRITD3Bv1G217030, TRITD7Bv1G000020, TRITD5Av1G157520, TRITD2Bv1G091470, TRITD1Bv1G162990, TRITD1Av1G003720, TRITD7Bv1G153840, TRITD5Bv1G243840, TRITD3Av1G237780,
TRITD2Av1G168100, TRITD6Av1G020990, TRITD5Bv1G253310, TRITD1Bv1G066080, TRITD4Bv1G124230, TRITD2Av1G107970

Vesicle trafficking > post-Golgi trafficking > target membrane fusion (114):
TRITD5Av1G149890, TRITD4Bv1G167380, TRITD3Bv1G116520, TRITD6Av1G052790, TRITD7Av1G207620, TRITD2Av1G020050, TRITD2Av1G238660, TRITD4Bv1G003530, TRITD3Av1G131180, TRITD3Av1G053910, TRITD5Av1G143950, TRITD6Bv1G221950, TRITD5Bv1G212890, TRITD2Av1G064670, TRITD3Av1G020780, TRITD3Bv1G086740, TRITD4Bv1G022600, TRITD7Av1G138900, TRITD7Av1G011770, TRITD7Av1G174230, TRITD5Bv1G115310, TRITD7Bv1G206370, TRITD3Av1G081910, TRITD4Av1G113250, TRITD3Av1G277830,
TRITD1Av1G205330, TRITD3Bv1G212450, TRITD3Av1G067360, TRITD2Bv1G127210, TRITD1Bv1G195040, TRITD5Bv1G133800, TRITD6Bv1G213060, TRITD2Bv1G057760, TRITD5Av1G215480, TRITD5Bv1G030090, TRITD6Av1G132690, TRITD7Bv1G185330, TRITD2Bv1G026870, TRITD3Bv1G273480, TRITD6Bv1G064890, TRITD7Bv1G126440, TRITD1Av1G198030, TRITD6Av1G221140, TRITD7Bv1G094870, TRITD7Bv1G014050, TRITD2Av1G132240, TRITD3Bv1G217430, TRITD6Bv1G158460, TRITD3Av1G218480, TRITD1Av1G205320,
TRITD1Av1G034270, TRITD5Bv1G211900, TRITD6Av1G013140, TRITD4Av1G183210, TRITD7Av1G253770, TRITD4Bv1G022560, TRITD5Bv1G221550, TRITD4Av1G006780, TRITD3Bv1G160320, TRITD7Av1G169360, TRITD7Bv1G161460, TRITD2Bv1G091250, TRITD7Av1G040510, TRITD2Bv1G200230, TRITD2Av1G061400, TRITD5Av1G000220, TRITD6Bv1G144860, TRITD4Av1G251120, TRITD6Av1G083080, TRITD3Av1G169180, TRITD6Av1G023580, TRITD1Bv1G187480, TRITD2Av1G150020, TRITD4Bv1G095470, TRITD4Bv1G149910,
TRITD5Av1G245890, TRITD3Av1G230730, TRITD2Bv1G088110, TRITD4Av1G202130, TRITD6Bv1G086760, TRITD7Bv1G146810, TRITD5Bv1G000760, TRITD4Bv1G194710, TRITD2Bv1G118640, TRITD6Av1G171460, TRITD2Av1G043710, TRITD3Bv1G048150, TRITD7Av1G011760, TRITD4Av1G020540, TRITD6Bv1G032470, TRITD7Bv1G131120, TRITD2Av1G086070, TRITD2Av1G222080, TRITD2Bv1G184190, TRITD7Av1G118930, TRITD1Bv1G205580, TRITD6Av1G226960, TRITD3Av1G277150, TRITD6Bv1G019850, TRITD4Av1G160640,
TRITD6Bv1G125850, TRITD3Av1G039130, TRITD3Bv1G147900, TRITD4Bv1G043770, TRITD5Av1G030510, TRITD2Bv1G078270, TRITD3Bv1G274130, TRITD1Av1G216680, TRITD6Av1G214370, TRITD7Bv1G098280, TRITD6Av1G158430, TRITD5Av1G216060, TRITD5Av1G222440, TRITD5Av1G053870
